Organism: Fragaria vesca
Source: MapMan bin assignment (PLAZA 5.0)

Genes assigned to this bin (1):
- FvH4_7g22400

MapMan bin: Lipid metabolism > fatty acid biosynthesis > endoplasmic reticulum-localized fatty acid elongase (FAE) system > fatty acid elongation complex > enoyl-CoA reductase (ECR)
Identifier: 5.1.6.1.3
Parent bin: Lipid metabolism > fatty acid biosynthesis > endoplasmic reticulum-localized fatty acid elongase (FAE) system > fatty acid elongation complex
